Pathway: Monobactam biosynthesis - Sphingomonas psychrotolerans
KEGG pathway sphc00261
Organism: Sphingomonas psychrotolerans (Prokaryotes > Bacteria > Alphaproteobacteria > Sphingomonas)
Derived from the reference map by orthology, which does not show that the pathway is active here.
Class: Metabolism > Biosynthesis of other secondary metabolites

Monobactams are beta-lactam antibiotics containing a monocyclic beta-lactam nucleus, which is structurally different from penicillin and cephalosporin core structures with another fused ring. This diagram shows biosynthesis of nocardicin A, a naturally occurring monobactam, via the pentapeptide formed by condensation of L-4-hydroxyphenylglycine (L-pHPG), L-arginine and L-serine. Other naturally occurring monobactams are also shown but the biosynthetic pathway is not yet fully characterized. Sulfazecin and other 3-aminomonobactamic acid derivatives are derived from serine or threonine, and tabtoxinine-beta-lactam is a phytotoxin. Aztreonam, a synthetic monobactam originally isolated as SQ 26,180 from Chromobacterium violaceum, is the first clinically used monobactam.

## Reactions
- L-Aspartate => 4-Phospho-L-aspartate. ATP + L-Aspartate <=> ADP + 4-Phospho-L-aspartate (R00480, EC 2.7.2.4). Catalysed by aspartate kinase: CVN68_12910.
- Sulfate => Adenylyl sulfate. ATP + Sulfate <=> Diphosphate + Adenylyl sulfate (R00529, EC 2.7.7.4). Catalysed by bifunctional enzyme CysN/CysC: CVN68_21770; sulfate adenylyltransferase subunit 2: CVN68_21775.
- Pyruvate + L-Aspartate 4-semialdehyde => (2S,4S)-4-Hydroxy-2,3,4,5-tetrahydrodipicolinate. L-Aspartate 4-semialdehyde + Pyruvate <=> (2S,4S)-4-Hydroxy-2,3,4,5-tetrahydrodipicolinate + H2O (R10147, EC 4.3.3.7). Catalysed by 4-hydroxy-tetrahydrodipicolinate synthase: CVN68_03850, CVN68_11685.

## Other genes on the map
- CVN68_01560: aspartate-semialdehyde dehydrogenase [K00133; EC 1.2.1.11]
